Pathway: Photosynthesis - Apium graveolens (celery)
KEGG pathway agrv00195
Organism: Apium graveolens (celery) (Eukaryotes > Plants > Eudicots > Parsley family)
Projected from a reference pathway through KEGG orthologs, so not all of it need apply to this organism.
Only part of this genome's gene assignments is listed here.
Class: Metabolism > Energy metabolism

Photosynthesis in green plants and specialized bacteria is the process of utilizing light energy to synthesize organic compounds from carbon dioxide and water. It consists of the light dependent part (light reaction) and the light independent part (dark reaction, carbon fixation). The light reaction takes place in thylakoid, a membrane-bound compartment inside chloroplasts and cyanobacteria. The light energy is used by photosystems I and II to generate proton motive force and reducing power (NADPH or NADH). The proton motive force is used by ATP synthase to generate ATP, essentially in the same way as the mitochondrial respiratory chain. The supplies of ATP and NAD(P)H are then used to fix carbon dioxide.

Reactions:
- Plastoquinol + Oxidized plastocyanin => Plastoquinone + Reduced plastocyanin. Plastoquinol + 2 Oxidized plastocyanin + 2 H+ <=> Plastoquinone + 2 Reduced plastocyanin + 4 H+ (R03817, EC 7.1.1.6). Catalysed by cytochrome b6-f complex iron-sulfur subunit: 141721634.
- Plastoquinone + H2O => Plastoquinol + Oxygen. 2 H2O + 2 Plastoquinone + 4 hn <=> Oxygen + 2 Plastoquinol (R09503, EC 1.10.3.9). Catalysed by photosystem II P680 reaction center D2 protein: psbD (39331348).
- Reduced plastocyanin + Oxidized ferredoxin => Oxidized plastocyanin + Reduced ferredoxin. Reduced plastocyanin + Oxidized ferredoxin + hn <=> Oxidized plastocyanin + Reduced ferredoxin (R09542, EC 1.97.1.12). Catalysed by photosystem I P700 chlorophyll a apoprotein A2: 141695429, psaB (39331355); photosystem I iron-sulfur center: psaC (39331427).

Other genes on the map:
- atpI (39331336): F-type H+-transporting ATPase subunit a [K02108]
- 141667166: F-type H+-transporting ATPase subunit b [K02109]
- atpF (39331334): F-type H+-transporting ATPase subunit b [K02109]
- atp8 (68216359): F-type H+-transporting ATPase subunit b [K02109]
- atpH (39331335): F-type H+-transporting ATPase subunit c [K02110]
- atpA (39331333): F-type H+/Na+-transporting ATPase subunit alpha [K02111; EC 7.1.2.2, 7.2.2.1]
- atpB (39331369): F-type H+/Na+-transporting ATPase subunit beta [K02112; EC 7.1.2.2, 7.2.2.1]
- atpE (39331368): F-type H+-transporting ATPase subunit epsilon [K02114]
- 141671183: ATP synthase gamma chain, chloroplastic-like [K02115]
- petA (39331375): apocytochrome f [K02634]
- petB (39331393): cytochrome b6 [K02635]
- petD (39331394): cytochrome b6-f complex subunit 4 [K02637]
- 141713466: plastocyanin [K02638]
- petG (39331381): cytochrome b6-f complex subunit 5 [K02640]
- 141683534: photosystem I subunit VI [K02695]
- psaI (39331372): photosystem I subunit VIII [K02696]
- psaJ (39331384): photosystem I subunit IX [K02697]
- psbB (39331389): photosystem II CP47 chlorophyll apoprotein [K02704]
- psbC (39331349): photosystem II CP43 chlorophyll apoprotein [K02705]
- psbE (39331379): photosystem II cytochrome b559 subunit alpha [K02707]
- psbF (39331378): photosystem II cytochrome b559 subunit beta [K02708]
- psbH (39331392): photosystem II PsbH protein [K02709]
- psbK (39331328): photosystem II PsbK protein [K02712]
- psbT (39331390): photosystem II PsbT protein [K02718]
- 141671795: photosystem II PsbY protein [K02723]
- 141671249: photosystem II 22kDa protein [K03542]
- 141670403: cytochrome c6 [K08906]

Modules complete in this genome:
- F-type ATPase, prokaryotes and chloroplasts (M00157)
- Photosystem II (M00161)
